Phenylacetate degradation in Blastochloris tepida

Class: Aromatic compound metabolism. Proteins placed by automatic annotation (unreviewed entries).

Member: phenylacetate--CoA ligase (EC 6.2.1.30). Genes: paaF (BLTE_03380, A0A348FWH0)
  2-phenylacetate + ATP + CoA = phenylacetyl-CoA + AMP + diphosphate [RHEA:20956]
